A KEGG organism pathway
Organism: Orientia tsutsugamushi Boryong (Prokaryotes > Bacteria > Alphaproteobacteria > Orientia)
The steps and any description are KEGG's general ones. This genome's genes are matched to them by orthology.

Reaction sequence 1 (genes listed for only part of it):
1) Malonyl-[acyl-carrier protein] => Malonyl-[acp] methyl ester. Reaction R09543. No gene is listed for this step.
2) Malonyl-[acp] methyl ester => 3-Ketoglutaryl-[acp] methyl ester. Malonyl-[acp] methyl ester + Malonyl-[acyl-carrier protein] <=> 3-Ketoglutaryl-[acp] methyl ester + CO2 + Acyl-carrier protein (R10115, EC 2.3.1.179). Catalysed by 3-oxoacyl-[acyl-carrier-protein] synthase II: fabF (OTBS_0383).
3) 3-Ketoglutaryl-[acp] methyl ester => 3-Hydroxyglutaryl-[acp] methyl ester. 3-Ketoglutaryl-[acp] methyl ester + NADPH + H+ <=> 3-Hydroxyglutaryl-[acp] methyl ester + NADP+ (R10116, EC 1.1.1.100). Catalysed by 3-oxoacyl-[acyl-carrier protein] reductase: fabG (OTBS_0381).
4) 3-Hydroxyglutaryl-[acp] methyl ester => Enoylglutaryl-[acp] methyl ester. 3-Hydroxyglutaryl-[acp] methyl ester <=> Enoylglutaryl-[acp] methyl ester + H2O (R10117, EC 4.2.1.59). Catalysed by 3-hydroxyacyl-[acyl-carrier-protein] dehydratase: fabZ (OTBS_0404).
5) Enoylglutaryl-[acp] methyl ester => Glutaryl-[acp] methyl ester. Enoylglutaryl-[acp] methyl ester + NADPH + H+ <=> Glutaryl-[acp] methyl ester + NADP+ (R10118, EC 1.3.1.10). Catalysed by enoyl-[acyl-carrier protein] reductase I: fabI (OTBS_0706).
6) Glutaryl-[acp] methyl ester => 3-Ketopimeloyl-[acp] methyl ester. Glutaryl-[acp] methyl ester + Malonyl-[acyl-carrier protein] <=> 3-Ketopimeloyl-[acp] methyl ester + CO2 + Acyl-carrier protein (R10119, EC 2.3.1.179). Catalysed by 3-oxoacyl-[acyl-carrier-protein] synthase II: fabF.
7) 3-Ketopimeloyl-[acp] methyl ester => 3-Hydroxypimeloyl-[acp] methyl ester. 3-Ketopimeloyl-[acp] methyl ester + NADPH + H+ <=> 3-Hydroxypimeloyl-[acp] methyl ester + NADP+ (R10120, EC 1.1.1.100). Catalysed by 3-oxoacyl-[acyl-carrier protein] reductase: fabG.
8) 3-Hydroxypimeloyl-[acp] methyl ester => Enoylpimeloyl-[acp] methyl ester. 3-Hydroxypimeloyl-[acp] methyl ester <=> Enoylpimeloyl-[acp] methyl ester + H2O (R10121, EC 4.2.1.59). Catalysed by 3-hydroxyacyl-[acyl-carrier-protein] dehydratase: fabZ.
9) Enoylpimeloyl-[acp] methyl ester => Pimeloyl-[acyl-carrier protein] methyl ester. Enoylpimeloyl-[acp] methyl ester + NADPH + H+ <=> Pimeloyl-[acyl-carrier protein] methyl ester + NADP+ (R10122, EC 1.3.1.10). Catalysed by enoyl-[acyl-carrier protein] reductase I: fabI.
10) Pimeloyl-[acyl-carrier protein] methyl ester => Pimeloyl-[acyl-carrier protein]. Reaction R09725. No gene is listed for this step.

The pathway described above: Biotin metabolism - Orientia tsutsugamushi Boryong
KEGG pathway ots00780
Class: Metabolism > Metabolism of cofactors and vitamins
